Biotin biosynthesis in Kribbella turkmenica

Class: Cofactor biosynthesis. Proteins placed by automatic annotation (unreviewed entries).

Sub-pathway: 7,8-diaminononanoate from 8-amino-7-oxononanoate (SAM route)
Step 1 of 1: adenosylmethionine--8-amino-7-oxononanoate transaminase (EC 2.6.1.62). Genes: bioA (E1218_10000, A0A4R4XAM3)
  (8S)-8-amino-7-oxononanoate + S-adenosyl-L-methionine = S-adenosyl-4-methylsulfanyl-2-oxobutanoate + (7R,8S)-7,8-diammoniononanoate [RHEA:16861]

Sub-pathway: biotin from 7,8-diaminononanoate
Step 1 of 2: dethiobiotin synthase (EC 6.3.3.3). Genes: bioD (E1218_09990, A0A4R4XAT3)
  (7R,8S)-7,8-diammoniononanoate + CO2 + ATP = (4R,5S)-dethiobiotin + ADP + phosphate + 3 H(+) [RHEA:15805]
Step 2 of 2: biotin synthase (EC 2.8.1.6). Genes: bioB (E1218_10015, A0A4V2YGM3)
  (4R,5S)-dethiobiotin + (sulfur carrier)-SH + 2 reduced [2Fe-2S]-[ferredoxin] + 2 S-adenosyl-L-methionine = (sulfur carrier)-H + biotin + 2 5'-deoxyadenosine + 2 L-methionine + 2 oxidized [2Fe-2S]-[ferredoxin] [RHEA:22060]
